(R)-pantothenate biosynthesis in Shimia haliotis

Class: Cofactor biosynthesis. Proteins placed by automatic annotation (unreviewed entries).

Sub-pathway: (R)-pantoate from 3-methyl-2-oxobutanoate
Step 1 of 2: 3-methyl-2-oxobutanoate hydroxymethyltransferase (EC 2.1.2.11). Genes: panB (SAMN04488036_103409, A0A1I4DX97)
  (6R)-5,10-methylene-5,6,7,8-tetrahydrofolate + 3-methyl-2-oxobutanoate + H2O = 2-dehydropantoate + (6S)-5,6,7,8-tetrahydrofolate [RHEA:11824]
Step 2 of 2: 2-dehydropantoate 2-reductase (EC 1.1.1.169). Genes: SAMN04488036_102500 (A0A1I4CVB6)
  (R)-pantoate + NADP(+) = 2-dehydropantoate + NADPH + H(+) [RHEA:16233]

Sub-pathway: (R)-pantothenate from (R)-pantoate and beta-alanine
Step 1 of 1: pantoate--beta-alanine ligase (AMP-forming) (EC 6.3.2.1). Genes: panC (SAMN04488036_103410, A0A1I4DXB6)
  (R)-pantoate + beta-alanine + ATP = (R)-pantothenate + AMP + diphosphate + H(+) [RHEA:10912]
